A KEGG organism pathway
Organism: Scleropages formosus (Asian bonytongue) (Eukaryotes > Animals > Fishes > other Teleostei)
Genes are placed on KEGG's reference pathway by orthology. The organism may not use every step.

[Reaction sequence 1 (genes listed for only part of it)]
(1) D-Glucose 1-phosphate => UDP-glucose. Reaction R00289. No gene is listed for this step.
(2) UDP-glucose => UDP-glucuronate. UDP-glucose + H2O + 2 NAD+ <=> UDP-glucuronate + 2 NADH + 2 H+ (R00286, EC 1.1.1.22). Catalysed by UDPglucose 6-dehydrogenase: 108922846, ugdh (108924336).
(3) UDP-glucuronate <=> beta-D-Glucuronoside. UDP-glucuronate + ROH <=> UDP + beta-D-Glucuronoside (R01383, EC 2.4.1.17). Catalysed by glucuronosyltransferase: 108929011, 108929022, 108931793.
(4) beta-D-Glucuronoside => D-Glucuronate. H2O + beta-D-Glucuronoside <=> D-Glucuronate + Alcohol (R01478, EC 3.2.1.31). Catalysed by beta-glucuronidase: gusb (108921595); klotho: kl (108936052).
(5) D-Glucuronate <=> L-Gulonate. L-Gulonate + NADP+ <=> D-Glucuronate + NADPH + H+ (R01481, EC 1.1.1.2). Catalysed by alcohol dehydrogenase (NADP+): akr1a1b (108935416), akr1a1a (108938083).
(6) L-Gulonate <=> L-Gulono-1,4-lactone. L-Gulono-1,4-lactone + H2O <=> L-Gulonate (R02933, EC 3.1.1.17). Catalysed by gluconolactonase: rgn (108933135).
(7) L-Gulono-1,4-lactone => Ascorbate. Reaction R03184 then R00647 or R10053. No gene is listed for this step.

[Reaction sequence 2 (genes listed for only part of it)]
(1) myo-Inositol => D-Glucuronate. myo-Inositol + Oxygen <=> D-Glucuronate + H2O (R01184, EC 1.13.99.1). Catalysed by inositol oxygenase: miox (108942408).
(2) D-Glucuronate <=> D-Glucuronate 1-phosphate. ATP + D-Glucuronate <=> ADP + D-Glucuronate 1-phosphate (R01476, EC 2.7.1.43). Catalysed by glucuronokinase: gkup (108928756).
(3) D-Glucuronate 1-phosphate => UDP-glucuronate. Reaction R01381. No gene is listed for this step.

[Further reactions]
* UDP-glucuronate => D-Glucuronate. UDP-glucuronate + H2O <=> UDP + D-Glucuronate (R08615, EC 2.4.1.17). Catalysed by glucuronosyltransferase: 108929011, 108929022, 108931793.
* D-Glucuronolactone <=> D-Glucarate. D-Glucuronolactone + NAD+ + 2 H2O <=> D-Glucarate + NADH + H+ (R02957, EC 1.2.1.3). Catalysed by aldehyde dehydrogenase (NAD+): 108921257, 108932472, aldh2 (108934828), aldh16a1 (108941627); aldehyde dehydrogenase family 9 member A1: 108935320, 108935571; aldehyde dehydrogenase family 7 member A1: aldh7a1 (108929860).
* 2,5-Dioxopentanoate <=> 2-Oxoglutarate. 2,5-Dioxopentanoate + NADP+ + H2O <=> 2-Oxoglutarate + NADPH + H+ (R00264, EC 1.2.1.3). Catalysed by aldehyde dehydrogenase (NAD+): 108921257, 108932472, aldh2, aldh16a1.

Name of this pathway: Ascorbate and aldarate metabolism - Scleropages formosus (Asian bonytongue)
KEGG pathway sfm00053
Class: Metabolism > Carbohydrate metabolism
